A KEGG organism pathway
Organism: Paracoccus yeei (Prokaryotes > Bacteria > Alphaproteobacteria > Paracoccus)
Genes are placed on KEGG's reference pathway by orthology. The organism may not use every step.

Genes:
A6J80_04590: D-alanine--D-alanine ligase [K01921; EC 6.3.2.4]
alr (A6J80_17735): alanine racemase [K01775; EC 5.1.1.1]
A6J80_13420: UDP-N-acetylmuramoyl-tripeptide--D-alanyl-D-alanine ligase [K01929; EC 6.3.2.10]
A6J80_13425: phospho-N-acetylmuramoyl-pentapeptide-transferase [K01000; EC 2.7.8.13]
A6J80_04610: UDP-N-acetylglucosamine--N-acetylmuramyl-(pentapeptide) pyrophosphoryl-undecaprenol N-acetylglucosamine transferase [K02563; EC 2.4.1.227]

Name of this pathway: Vancomycin resistance - Paracoccus yeei
KEGG pathway pye01502
Class: Human Diseases > Drug resistance: antimicrobial
